Redox homeostasis > thiol-based redox regulation > methionine sulfoxide reductase activities > methionine R-enantiomer sulfoxide reductase (MsrB)
Cenchrus purpureus, MapMan bin assignment (PLAZA 5.0)

Identifier: 10.4.4.2
Parent bin: Redox homeostasis > thiol-based redox regulation > methionine sulfoxide reductase activities

Genes assigned to this bin (6):
- GWHGAORA056049
- GWHGAORA023710
- GWHGAORA027611
- GWHGAORA037902
- GWHGAORA003937
- GWHGAORA002913
